A KEGG organism pathway
Organism: Marinibacterium anthonyi (Prokaryotes > Bacteria > Alphaproteobacteria > Marinibacterium)
The steps and any description are KEGG's general ones. This genome's genes are matched to them by orthology.

## Reaction sequence 1 (genes listed for only part of it)
(1) D-Erythrose 4-phosphate <=> 4-Phospho-D-erythronate. Reaction R01825. No gene is listed for this step.
(2) 4-Phospho-D-erythronate <=> 2-Oxo-3-hydroxy-4-phosphobutanoate. Reaction R04210. No gene is listed for this step.
(3) 2-Oxo-3-hydroxy-4-phosphobutanoate <=> O-Phospho-4-hydroxy-L-threonine. O-Phospho-4-hydroxy-L-threonine + 2-Oxoglutarate <=> 2-Oxo-3-hydroxy-4-phosphobutanoate + L-Glutamate (R05085, EC 2.6.1.52). Catalysed by phosphoserine aminotransferase: serC (LA6_000353).
(4) O-Phospho-4-hydroxy-L-threonine => 2-Amino-3-oxo-4-phosphonooxybutyrate. O-Phospho-4-hydroxy-L-threonine + NAD+ <=> 2-Amino-3-oxo-4-phosphonooxybutyrate + NADH + H+ (R05681, EC 1.1.1.262). Catalysed by 4-hydroxythreonine-4-phosphate dehydrogenase: pdxA (LA6_003340).
(5) 2-Amino-3-oxo-4-phosphonooxybutyrate => 3-Amino-2-oxopropyl phosphate. 2-Amino-3-oxo-4-phosphonooxybutyrate <=> 3-Amino-2-oxopropyl phosphate + CO2 (R07406, EC 1.1.1.262). Catalysed by 4-hydroxythreonine-4-phosphate dehydrogenase: pdxA.
(6) 3-Amino-2-oxopropyl phosphate => Pyridoxine phosphate. 3-Amino-2-oxopropyl phosphate + 1-Deoxy-D-xylulose 5-phosphate <=> Pyridoxine phosphate + Orthophosphate + 2 H2O (R05838, EC 2.6.99.2). Catalysed by pyridoxine 5-phosphate synthase: pdxJ (LA6_004436).
(7) Pyridoxine phosphate => Pyridoxal phosphate. Pyridoxine phosphate + Oxygen <=> Hydrogen peroxide + Pyridoxal phosphate (R00278, EC 1.4.3.5). Catalysed by pyridoxamine 5'-phosphate oxidase: pdxH (LA6_002071).

## Further reactions
O-Phospho-4-hydroxy-L-threonine => 4-Hydroxy-L-threonine. O-Phospho-4-hydroxy-L-threonine + H2O <=> 4-Hydroxy-L-threonine + Orthophosphate (R05086, EC 4.2.3.1). Catalysed by threonine synthase: thrC (LA6_003992).
Pyridoxine <=> Pyridoxal. Pyridoxine + NADP+ <=> Pyridoxal + NADPH + H+ (R01708, EC 1.1.1.65). Catalysed by pyridoxine 4-dehydrogenase: ydbC (LA6_002285).
Pyridoxal => Pyridoxal phosphate. ATP + Pyridoxal <=> ADP + Pyridoxal phosphate (R00174, EC 2.7.1.35). Catalysed by pyridoxine kinase: pdxK (LA6_003775).
Pyridoxine <=> Pyridoxal. Pyridoxine + Oxygen <=> Pyridoxal + Hydrogen peroxide (R01711, EC 1.4.3.5). Catalysed by pyridoxamine 5'-phosphate oxidase: pdxH.
Pyridoxine => Pyridoxine phosphate. ATP + Pyridoxine <=> ADP + Pyridoxine phosphate (R01909, EC 2.7.1.35). Catalysed by pyridoxine kinase: pdxK.
Pyridoxamine phosphate => Pyridoxal phosphate. Pyridoxamine phosphate + H2O + Oxygen <=> Pyridoxal phosphate + Ammonia + Hydrogen peroxide (R00277, EC 1.4.3.5). Catalysed by pyridoxamine 5'-phosphate oxidase: pdxH.
Pyridoxamine <=> Pyridoxal. Pyridoxamine + H2O + Oxygen <=> Pyridoxal + Ammonia + Hydrogen peroxide (R01710, EC 1.4.3.5). Catalysed by pyridoxamine 5'-phosphate oxidase: pdxH.
Pyridoxamine => Pyridoxamine phosphate. ATP + Pyridoxamine <=> ADP + Pyridoxamine phosphate (R02493, EC 2.7.1.35). Catalysed by pyridoxine kinase: pdxK.

This pathway is Vitamin B6 metabolism - Marinibacterium anthonyi.
KEGG pathway manh00750
Class: Metabolism > Metabolism of cofactors and vitamins
